Streptomyces cyanogenus S136

Carbohydrate-active enzymes of this genome, by CAZy family (locus or protein name [GenBank protein]).
Taxonomy ID: 80860
Lineage: cellular organisms; Bacteria; Bacillati; Actinomycetota; Actinomycetes; Kitasatosporales; Streptomycetaceae; Streptomyces
Glycoside Hydrolases (GH) in 131 proteins; GlycosylTransferases (GT) in 88 proteins; Polysaccharide Lyases (PL) in 3 proteins; Carbohydrate Esterases (CE) in 10 proteins; Auxiliary Activitys (AA) in 3 proteins; Carbohydrate-Binding Modules (CBM) in 47 proteins

GH1
  S1361_13845 (Bgla1) [QTD98438.1]
  S1361_15320 [QTD98726.1]
  S1361_32780 (Bgla2) [QTE02153.1]
GH2
  S1361_30770 (LacZ) [QTE01753.1]
  S1361_03420 (CsxA) [QTD96380.1]
  S1361_36635 (UidA) [QTE02919.1]
GH3
  S1361_15105 (Ybbd1) [QTD98684.1]
  S1361_13265 (BglB) [QTD98325.1]
  S1361_23705 (Bglx1) [QTE00357.1]
  S1361_29730 (Ybbd2) [QTE01546.1]
GH4
  S1361_14700 (Lich1) [QTD98604.1]
  S1361_32940 (Lich2) [QTE02185.1]
GH5
  S1361_32550 (fragment) [QTE02108.1]
  S1361_32545 (fragment) [QTE02107.1]
  S1361_35505 [QTE02693.1]
  S1361_33585 (CelC) [QTE02312.1]
  S1361_34505 [QTE02494.1]
  S1361_36565 [QTE02905.1]
GH6
  S1361_02140 (Cbha1) [QTD96125.1]
GH10
  S1361_07520 (Xynas2) [QTD97199.1]
  S1361_29320 (Xlna1) (fragment) [QTE01464.1]
GH10+GH62
  S1361_36120 (Xlna2) [QTE02816.1]
GH11+CBM2
  S1361_36735 (XlnB) [QTE02939.1]
GH12+CBM2
  S1361_02135 (CeX) [QTD96124.1]
GH13
  S1361_12230 (AmL) [QTD98120.1]
  S1361_26895 (Tres2) [QTE00989.1]
  S1361_02950 (Tres1) [QTD96286.1]
  S1361_33005 (Mall5) [QTE02198.1]
  S1361_30475 (TreY) [QTE01695.1]
  S1361_12235 (Mall3) [QTD98121.1]
  S1361_06050 (Mall1) [QTD96905.1]
  S1361_02945 (Glge1) [QTD96285.1]
  S1361_10640 (Mall2) [QTD97803.1]
  S1361_20855 (Mall4) [QTD99799.1]
  S1361_26900 (Glge2) [QTE00990.1]
GH13+CBM41+CBM41+CBM48+GH13
  S1361_12225 (AmY) [QTD98119.1]
GH15
  S1361_35755 [QTE02743.1]
  S1361_09785 [QTD97639.1]
  S1361_10075 [QTD97692.1]
GH16
  S1361_36695 [QTE02931.1]
GH16+CBM13
  S1361_35115 (Bgla3) [QTE02615.1]
  S1361_37515 (Bgla4) [QTE03095.1]
GH16+CBM6
  S1361_32935 (Glca2) [QTE02184.1]
GH18
  S1361_12860 (Chia2) [QTD98245.1]
  S1361_13730 (ChiD) [QTD98415.1]
  S1361_07945 (Chta1) [QTD97281.1]
  S1361_22880 (Chia4) [QTE00198.1]
GH18+CBM5
  S1361_35945 (Chia6) [QTE02781.1]
GH19
  S1361_03360 [QTD96368.1]
GH20
  S1361_24255 [QTE00465.1]
  S1361_15915 [QTD98840.1]
  S1361_15245 [QTD98712.1]
GH23
  S1361_18885 (IaP) [QTD99425.1]
GH25
  S1361_27060 (LyC) [QTE01022.1]
  S1361_10125 (Acm2) [QTD97702.1]
  S1361_26160 (Acm3) [QTE00844.1]
  S1361_02445 (Acm1) [QTD96186.1]
GH26
  S1361_23595 (CelH) [QTE00336.1]
GH27+CBM51
  S1361_05560 (AgaA) [QTD96808.1]
GH30+CBM13
  S1361_27450 [QTE01099.1]
GH31
  S1361_07675 (Yici1) [QTD97227.1]
  S1361_35950 (Yici2) [QTE02782.1]
GH32
  S1361_02835 (SacA) [QTD96263.1]
GH33
  S1361_12430 (Neda1) [QTD98159.1]
  S1361_13800 (Neda2) [QTD98429.1]
  S1361_32615 (Neda3) [QTE02121.1]
GH35
  S1361_11105 (Bga1) [QTD97895.1]
  S1361_13370 (Bga2) [QTD98346.1]
GH35+CBM51
  S1361_34105 (Bga3) [QTE02415.1]
GH36
  S1361_33340 (RafA) [QTE02265.1]
GH38
  S1361_34515 (MngB) [QTE02496.1]
GH42
  S1361_33595 (fragment) [QTE02314.1]
  S1361_33590 (fragment) [QTE02313.1]
GH46
  S1361_02500 (CsN) [QTD96197.1]
GH51
  S1361_08775 [QTD97438.1]
  S1361_13375 (AbfA) [QTD98347.1]
GH63
  S1361_13675 (YgjK) [QTD98404.1]
GH64
  S1361_37520 [QTE03096.1]
  S1361_02785 [QTD96253.1]
GH65
  S1361_04825 (Trep1) [QTD96661.1]
  S1361_35720 (Trep2) [QTE02736.1]
  S1361_33915 [QTE02377.1]
GH75
  S1361_32570 [QTE02112.1]
  S1361_03825 [QTD96461.1]
GH77
  S1361_14620 (MalQ) [QTD98588.1]
GH85
  S1361_34510 [QTE02495.1]
GH87+CBM32
  S1361_33010 [QTE02199.1]
GH92
  S1361_34455 [QTE02484.1]
  S1361_30070 [QTE01614.1]
GH95
  S1361_03135 [QTD96323.1]
GH114
  S1361_35225 [QTE02637.1]
GH154
  S1361_30745 [QTE01748.1]
GH171
  S1361_28095 [QTE01223.1]
  S1361_09355 [QTD97553.1]
GH176
  S1361_13680 [QTD98405.1]
  S1361_28855 [QTE01371.1]
GH178
  S1361_12805 [QTD98234.1]
GH183
  S1361_37340 [QTE03060.1]
GH184
  S1361_25415 [QTE00697.1]
  S1361_37345 [QTE03061.1]
GHnc
  S1361_09930 [QTD97665.1]
  S1361_12950 [QTD98263.1]
  S1361_10990 [QTD97873.1]
  S1361_14910 [QTD98645.1]
  S1361_06345 [QTD96964.1]
  S1361_23050 [QTE00232.1]
  S1361_25640 [QTE00742.1]
  S1361_31080 [QTE01815.1]
  S1361_25010 [QTE00616.1]
GHnc+CBM50
  S1361_09685 (Rpf1) [QTD97619.1]
  S1361_16660 (Rpfa1) [QTD98985.1]
  S1361_16665 (Rpfa2) [QTD98986.1]
  S1361_34425 (Rpf3) [QTE02478.1]
GT1
  olivosyltransferase (LanGT1) [AAD13555.1]
  olivosyltransferase (LanGT3) [AAD13559.1]
  L-rhodinosyltransferase (LanGT4) [AAD13562.1]
  8-O-tetrangulol β-D-olivosyltransferase (LanGT2) [AAD13553.1]
  Lcm4 [QSE03587.1]
  S1361_05070 (Eryciii3) [QTD96710.1]
  S1361_29970 (Novm4) [QTE01594.1]
  S1361_37210 (Eryciii6) [QTE03034.1]
  S1361_30530 (Oled1) [QTE01706.1]
  S1361_29985 (Eryciii4) [QTE01597.1]
  S1361_07220 (Rebg1) [QTD97139.1]
  S1361_37180 (Oled4) [QTE03028.1]
  S1361_05005 (Eryciii1) [QTD96697.1]
  S1361_37160 (Oled2) [QTE03024.1]
  S1361_01985 (Novm1) [QTD96094.1]
  S1361_37175 (Oled3) [QTE03027.1]
  S1361_29940 (Novm2) [QTE01588.1]
  S1361_05065 (Eryciii2) [QTD96709.1]
  S1361_35030 (Eryciii5_1) (fragment) [QTE02598.1]
  S1361_37045 (Eryciii5_2) [QTE03001.1]
GT2
  S1361_14170 (Epsj1) [QTD98501.1]
  S1361_16075 (Tagf3) [QTD98872.1]
  S1361_07905 [QTD97273.1]
  S1361_20160 [QTD99662.1]
  S1361_04710 (EpsE) [QTD96638.1]
  S1361_16065 (Tagf1) [QTD98870.1]
  S1361_03780 [QTD96452.1]
  S1361_16070 (Tagf2) [QTD98871.1]
  S1361_26980 [QTE01006.1]
  S1361_03735 (Wbbl1) [QTD96443.1]
  S1361_05300 [QTD96756.1]
  S1361_16130 (Epsh1) [QTD98883.1]
  S1361_24355 (Epsj2) [QTE00485.1]
  S1361_24760 [QTE00566.1]
  S1361_23590 (AcsaB) [QTE00335.1]
  S1361_16100 (Hyad1) [QTD98877.1]
  S1361_36200 (Epsh2) [QTE02832.1]
  S1361_34880 [QTE02568.1]
  S1361_03740 (Wbbl2) [QTD96444.1]
  S1361_19500 [QTD99534.1]
  S1361_16380 (Hyad2) [QTD98930.1]
  S1361_08765 (CsbB) [QTD97436.1]
GT4
  S1361_14895 (Msha3) [QTD98642.1]
  S1361_37270 [QTE03046.1]
  S1361_18580 (Msha4) [QTD99364.1]
  S1361_09800 (Kane1) [QTD97642.1]
  S1361_32810 (Msha5) [QTE02159.1]
  S1361_14870 (Pimb2) [QTD98637.1]
  S1361_08370 (PimA) [QTD97365.1]
  S1361_04675 [QTD96631.1]
  S1361_25625 (Kane2) [QTE00739.1]
  S1361_04635 [QTD96623.1]
  S1361_07850 (MgtA) [QTD97262.1]
  S1361_07845 (PimC) [QTD97261.1]
  S1361_34440 (GlgA) [QTE02481.1]
  S1361_14525 (EpsF) [QTD98569.1]
  S1361_12815 (Msha2) [QTD98236.1]
  S1361_11740 (Pimb1) [QTD98022.1]
  S1361_03760 (Msha1) [QTD96448.1]
GT9
  S1361_03770 (Rfaq2) [QTD96450.1]
  S1361_03745 (Rfaq1) [QTD96445.1]
GT20
  S1361_18245 (OtsA) [QTD99298.1]
GT28
  S1361_35335 (UgtP) [QTE02659.1]
  S1361_11475 (MurG) [QTD97969.1]
GT35
  S1361_26905 (MalP) [QTE00991.1]
GT39
  S1361_16950 (PmT) [QTD99042.1]
GT51
  S1361_15665 (Pona2) [QTD98791.1]
  S1361_13110 (Pona1) [QTD98294.1]
  S1361_25060 (Pona6) [QTE00626.1]
  S1361_19975 (Pona4) [QTD99626.1]
  S1361_21040 (Pona5) [QTD99836.1]
  S1361_18200 (Pona3) [QTD99289.1]
  S1361_21600 (Pbpg2) [QTD99946.1]
GT81
  S1361_18240 (GpgS) [QTD99297.1]
GT87
  S1361_18130 [QTD99275.1]
  S1361_03980 [QTD96492.1]
  S1361_14075 (PimE) [QTD98483.1]
GT119
  S1361_11480 (Ftsw1) [QTD97970.1]
  S1361_14290 (MrdB) [QTD98525.1]
  S1361_20255 (Ftsw2) [QTD99680.1]
  S1361_26235 (Ftsw3) [QTE00858.1]
GT121
  S1361_14880 [QTD98639.1]
GTnc
  S1361_33255 [QTE02248.1]
  S1361_03765 [QTD96449.1]
  S1361_21855 [QTD99996.1]
  S1361_16320 [QTD98918.1]
  S1361_16125 (Tagf4) [QTD98882.1]
PL7
  S1361_35940 (AlyA) [QTE02780.1]
PL8
  S1361_27505 (XlY) [QTE01110.1]
PL12
  S1361_04660 [QTD96628.1]
CE1
  S1361_03515 [QTD96399.1]
CE4
  S1361_34595 (Pgda3) [QTE02512.1]
  S1361_36165 (Pgda4) [QTE02825.1]
  S1361_35330 (XynD) [QTE02658.1]
  S1361_30910 (PdaC) [QTE01781.1]
CE4+GT2
  S1361_15980 (PgaC) [QTD98853.1]
CE7
  S1361_03905 (AxeA) [QTD96477.1]
CE9
  S1361_18270 (NagA) [QTD99303.1]
CE14
  S1361_25355 (Mshb1) [QTE00685.1]
  S1361_24725 (Mca2) [QTE00559.1]
AA10
  S1361_30375 (Gbpa2) [QTE01675.1]
  S1361_15465 (Gbpa1) [QTD98753.1]
AA10+CBM2
  S1361_02145 (Xynas1) [QTD96126.1]
CBM2
  S1361_30065 (Xynas3) (fragment) [QTE01613.1]
  S1361_30805 (Cbha2) [QTE01760.1]
CBM2+GH18
  S1361_26540 (Chta2) [QTE00918.1]
  S1361_15330 (Chia3) [QTD98728.1]
CBM2+GH48
  S1361_32540 (Cbhb2) [QTE02106.1]
CBM2+GH6
  S1361_32555 (Cbha3) [QTE02109.1]
CBM11+GH3
  S1361_27455 (Bglx2) [QTE01100.1]
CBM13
  S1361_15030 (Abfb1) [QTD98669.1]
CBM13+CBM13
  S1361_36575 (Abfb2) [QTE02907.1]
CBM13+GH19
  S1361_36570 [QTE02906.1]
CBM16+GH18
  S1361_32945 (Chia5) [QTE02186.1]
  S1361_28180 [QTE01240.1]
  S1361_24900 [QTE00594.1]
CBM32
  S1361_02035 [QTD96104.1]
  S1361_37490 [QTE03090.1]
CBM32+CBM32+GH55
  S1361_36005 [QTE02793.1]
CBM35
  S1361_18280 [QTD99305.1]
CBM42
  S1361_10515 [QTD97779.1]
CBM48+GH13
  S1361_30485 (Glgx3) [QTE01697.1]
  S1361_26995 (Glgx2) [QTE01009.1]
  S1361_30445 (TreZ) [QTE01689.1]
  S1361_02930 (Glgx1) [QTD96282.1]
  S1361_26885 (Glgb2) [QTE00987.1]
  S1361_02960 (Glgb1) [QTD96288.1]
CBM50
  S1361_33345 [QTE02266.1]
CBMnc
  S1361_35235 [QTE02639.1]
  S1361_35285 [QTE02649.1]
  S1361_16505 [QTD98955.1]
  S1361_07245 [QTD97144.1]
CBMnc+GH92
  S1361_30075 [QTE01615.1]